Target: Eda
Organism: Rattus norvegicus (translated from human by orthology)
Identifier: A0A096MIW0

Regulation collected from pathway and interaction resources:
- Furin acts on Eda [HPRD, HPRD-phos; PMID 11416205]
- Lef1 induces transcription of Eda [ExTRI, NTNU.Curated, RegNetwork, TRED, TRRUST, DoRothEA confidence A; PMID 12039047]
- Binding partners, no direction known: A0A8I6AMU1 [HuRI, IntAct; PMID 25416956, 31515488, 32296183]; A6JTW9 [HuRI, IntAct; PMID 25416956, 32296183]; Atp6v0c [InnateDB, IntAct; PMID 25416956, 31515488]; Cyb561 [HuRI, IntAct; PMID 25416956, 32296183]; Eda [HINT, HPRD; PMID 14656435, 36765055, 10484778]; Gimap5 [HuRI, IntAct; PMID 25416956, 32296183]; Leprotl1 [HuRI, IntAct; PMID 31515488, 32296183]; Mal [HuRI, IntAct; PMID 25416956, 31515488, 32296183]; Nipal3 [HuRI, IntAct; PMID 25416956, 31515488, 32296183]; Sec22a [HuRI, IntAct; PMID 25416956, 31515488, 32296183]